Pathway: Lipoic acid metabolism - Cylindrospermopsis raciborskii
KEGG pathway crk00785
Organism: Cylindrospermopsis raciborskii (Prokaryotes > Bacteria > Cyanobacteriota > Cylindrospermopsis)
The steps and any description are KEGG's general ones. This genome's genes are matched to them by orthology.
Class: Metabolism > Metabolism of cofactors and vitamins

Pyruvate oxidation, pyruvate => acetyl-CoA (module M00307, complete in this genome)
(1) Pyruvate + Thiamin diphosphate => 2-(alpha-Hydroxyethyl)thiamine diphosphate. Pyruvate + Thiamin diphosphate <=> 2-(alpha-Hydroxyethyl)thiamine diphosphate + CO2 (R00014, EC 1.2.4.1). Catalysed by pyruvate dehydrogenase E1 component subunit alpha: pdhA (L3I90_15375); pyruvate dehydrogenase E1 component subunit beta: L3I90_15420.
(2) 2-(alpha-Hydroxyethyl)thiamine diphosphate + Enzyme N6-(lipoyl)lysine <=> [Dihydrolipoyllysine-residue acetyltransferase] S-acetyldihydrolipoyllysine + Thiamin diphosphate (R03270, EC 1.2.4.1). Catalysed by pyruvate dehydrogenase E1 component subunit alpha: pdhA; pyruvate dehydrogenase E1 component subunit beta: L3I90_15420.
(3) [Dihydrolipoyllysine-residue acetyltransferase] S-acetyldihydrolipoyllysine => Acetyl-CoA + Enzyme N6-(dihydrolipoyl)lysine. Acetyl-CoA + Enzyme N6-(dihydrolipoyl)lysine <=> CoA + [Dihydrolipoyllysine-residue acetyltransferase] S-acetyldihydrolipoyllysine (R02569, EC 2.3.1.12). Catalysed by pyruvate dehydrogenase E2 component (dihydrolipoyllysine-residue acetyltransferase): L3I90_12765.
* Alternative to steps 1-3: Pyruvate => Acetyl-CoA. Pyruvate + CoA + NAD+ <=> Acetyl-CoA + CO2 + NADH + H+ (R00209, EC 1.2.1.104). Catalysed by pyruvate dehydrogenase E1 component subunit alpha: pdhA; pyruvate dehydrogenase E1 component subunit beta: L3I90_15420; dihydrolipoyl dehydrogenase: lpdA (L3I90_09710); pyruvate dehydrogenase E2 component (dihydrolipoyllysine-residue acetyltransferase): L3I90_12765. Alternatively: 2 Reduced ferredoxin + Acetyl-CoA + CO2 + 2 H+ <=> 2 Oxidized ferredoxin + Pyruvate + CoA (R01196, EC 1.2.7.1). Catalysed by pyruvate-ferredoxin/flavodoxin oxidoreductase: nifJ (L3I90_06685), nifJ (L3I90_15320). Alternatively: Pyruvate + CoA + Oxidized flavodoxin <=> Acetyl-CoA + CO2 + Reduced flavodoxin (R10866, EC 1.2.8.1). Catalysed by pyruvate-ferredoxin/flavodoxin oxidoreductase: nifJ.
(4) Enzyme N6-(dihydrolipoyl)lysine <=> Enzyme N6-(lipoyl)lysine. Enzyme N6-(dihydrolipoyl)lysine + NAD+ <=> Enzyme N6-(lipoyl)lysine + NADH + H+ (R07618, EC 1.8.1.4). Catalysed by dihydrolipoyl dehydrogenase: lpdA.

Lipoic acid biosynthesis, plants and bacteria, octanoyl-ACP => dihydrolipoyl-E2/H (module M00881, complete in this genome)
(1) Octanoyl-[acp] => [Lipoyl-carrier protein E2]-N6-octanoyl-L-lysine. Octanoyl-[acp] + Lipoyl-carrier protein E2 <=> [Lipoyl-carrier protein E2]-N6-octanoyl-L-lysine + Acyl-carrier protein (R12427, EC 2.3.1.181). Catalysed by lipoyl(octanoyl) transferase: lipB (L3I90_12810).
(2) [Lipoyl-carrier protein E2]-N6-octanoyl-L-lysine => Enzyme N6-(dihydrolipoyl)lysine. [Lipoyl-carrier protein E2]-N6-octanoyl-L-lysine + [Fe-S] cluster scaffold protein carrying a [4Fe-4S]2+ cluster + 2 S-Adenosyl-L-methionine + 2 Reduced [2Fe-2S] ferredoxin + 8 H+ <=> Enzyme N6-(dihydrolipoyl)lysine + [Fe-S] cluster scaffold protein + 2 Hydrogen sulfide + 4 Fe2+ + 2 L-Methionine + 2 5'-Deoxyadenosine + 2 Oxidized [2Fe-2S] ferredoxin (R12423, EC 2.8.1.8). Catalysed by lipoyl synthase: lipA (L3I90_00455), lipA (L3I90_01170).
(3) From the substrate of step 1: Octanoyl-[acp] => [Glycine cleavage system H]-N6-octanoyl-L-lysine. Octanoyl-[acp] + Glycine cleavage system H <=> [Glycine cleavage system H]-N6-octanoyl-L-lysine + Acyl-carrier protein (R12428, EC 2.3.1.181). Catalysed by lipoyl(octanoyl) transferase: lipB.
(4) [Glycine cleavage system H]-N6-octanoyl-L-lysine => Dihydrolipoylprotein. [Glycine cleavage system H]-N6-octanoyl-L-lysine + [Fe-S] cluster scaffold protein carrying a [4Fe-4S]2+ cluster + 2 S-Adenosyl-L-methionine + 2 Reduced [2Fe-2S] ferredoxin + 8 H+ <=> Dihydrolipoylprotein + [Fe-S] cluster scaffold protein + 2 Hydrogen sulfide + 4 Fe2+ + 2 L-Methionine + 2 5'-Deoxyadenosine + 2 Oxidized [2Fe-2S] ferredoxin (R12424, EC 2.8.1.8). Catalysed by lipoyl synthase: lipA.

Glycine cleavage system (module M00621, complete in this genome)
(1) Glycine + Lipoylprotein <=> [Protein]-S8-aminomethyldihydrolipoyllysine + CO2 (R03425, EC 1.4.4.2). Catalysed by glycine cleavage system P protein (glycine dehydrogenase): gcvP (L3I90_15650).
(2) [Protein]-S8-aminomethyldihydrolipoyllysine + Tetrahydrofolate <=> Dihydrolipoylprotein + 5,10-Methylenetetrahydrofolate + Ammonia (R04125, EC 2.1.2.10). Catalysed by glycine cleavage system T protein (aminomethyltransferase): gcvT (L3I90_16780).
(3) Dihydrolipoylprotein <=> Lipoylprotein. Dihydrolipoylprotein + NAD+ <=> Lipoylprotein + NADH + H+ (R03815, EC 1.8.1.4). Catalysed by dihydrolipoyl dehydrogenase: lpdA.
(4) From the substrate of step 2: Glycine + Tetrahydrofolate => Ammonia + 5,10-Methylenetetrahydrofolate. Glycine + Tetrahydrofolate + NAD+ <=> 5,10-Methylenetetrahydrofolate + Ammonia + CO2 + NADH + H+ (R01221, EC 1.4.1.27). Catalysed by glycine cleavage system P protein (glycine dehydrogenase): gcvP; dihydrolipoyl dehydrogenase: lpdA; glycine cleavage system T protein (aminomethyltransferase): gcvT; glycine cleavage system H protein: gcvH (L3I90_16785).

Further reactions
* (R)-Lipoate => Lipoyl-AMP. ATP + (R)-Lipoate <=> Diphosphate + Lipoyl-AMP (R07770, EC 6.3.1.20). Catalysed by lipoate---protein ligase: L3I90_02365.
* Octanoic acid => [Lipoyl-carrier protein E2]-N6-octanoyl-L-lysine. ATP + Octanoic acid + Lipoyl-carrier protein E2 <=> [Lipoyl-carrier protein E2]-N6-octanoyl-L-lysine + AMP + Diphosphate (R12429, EC 6.3.1.20). Catalysed by lipoate---protein ligase: L3I90_02365.
* (R)-Lipoate => Lipoylprotein. ATP + (R)-Lipoate + Glycine cleavage system H <=> Lipoylprotein + AMP + Diphosphate (R12433, EC 6.3.1.20). Catalysed by lipoate---protein ligase: L3I90_02365.
* Dihydrolipoate => Dihydrolipoyl-AMP. ATP + Dihydrolipoate <=> Dihydrolipoyl-AMP + Diphosphate (R12434). Catalysed by lipoate---protein ligase: L3I90_02365.
* (R)-Lipoate => Enzyme N6-(lipoyl)lysine. ATP + (R)-Lipoate + Lipoyl-carrier protein E2 <=> Enzyme N6-(lipoyl)lysine + AMP + Diphosphate (R12449, EC 6.3.1.20). Catalysed by lipoate---protein ligase: L3I90_02365.

Modules complete in this genome
* Glycine cleavage system (M00621)
* Pyruvate oxidation, pyruvate => acetyl-CoA (M00307)
* Lipoic acid biosynthesis, plants and bacteria, octanoyl-ACP => dihydrolipoyl-E2/H (M00881)
